Ectoine biosynthesis in Roseovarius atlanticus

Class: Amine and polyamine biosynthesis. Proteins placed by automatic annotation (unreviewed entries).

Sub-pathway: L-ectoine from L-aspartate 4-semialdehyde
Step 1 of 3: diaminobutyrate--2-oxoglutarate transaminase (EC 2.6.1.76). Genes: XM53_18505 (A0A0T5NPN1)
  L-2,4-diaminobutanoate + 2-oxoglutarate = L-aspartate 4-semialdehyde + L-glutamate [RHEA:11160]
Step 2 of 3: diaminobutyrate acetyltransferase (EC 2.3.1.178). Genes: ectA (XM53_18500, A0A0T5NPN5)
  L-2,4-diaminobutanoate + acetyl-CoA = (2S)-4-acetamido-2-aminobutanoate + CoA + H(+) [RHEA:16901]
Step 3 of 3: ectoine synthase (EC 4.2.1.108). Genes: ectC (XM53_18510, A0A0T5NPS9), ectC (XM53_15705, A0A0T5NR31)
  (2S)-4-acetamido-2-aminobutanoate = L-ectoine + H2O [RHEA:17281]
